# Solute transport > carrier-mediated transport > APC superfamily > potassium cation transporter (HAK/KUP/KT)

Organism: Arabidopsis thaliana
Source: MapMan bin assignment (PLAZA 5.0)

Genes assigned to this bin (13):
KUP9 KUP3 KT1 KUP6 AT5G14880 KUP7 AT1G60160 KUP10 KUP5 HAK5 KT2 TRH1 KUP11

Identifier: 24.2.3.11
Parent bin: Solute transport > carrier-mediated transport > APC superfamily
